L-proline biosynthesis in Chloracidobacterium thermophilum B

Class: Amino-acid biosynthesis. Proteins placed by automatic annotation (unreviewed entries).

Sub-pathway: L-glutamate 5-semialdehyde from L-glutamate
Step 1 of 2: glutamate 5-kinase (EC 2.7.2.11). Genes: proB (Cabther_B0113, G2LJV1)
  L-glutamate + ATP = L-glutamyl 5-phosphate + ADP [RHEA:14877]
Step 2 of 2: glutamate-5-semialdehyde dehydrogenase (EC 1.2.1.41). Genes: proA (Cabther_B0568, G2LK79)
  L-glutamate 5-semialdehyde + phosphate + NADP(+) = L-glutamyl 5-phosphate + NADPH + H(+) [RHEA:19541]

Sub-pathway: L-proline from L-glutamate 5-semialdehyde
Step 1 of 1: pyrroline-5-carboxylate reductase (EC 1.5.1.2). Genes: proC (Cabther_B0454, G2LLP2)
  L-proline + NADP(+) = (S)-1-pyrroline-5-carboxylate + NADPH + 2 H(+) [RHEA:14109]
  L-proline + NAD(+) = (S)-1-pyrroline-5-carboxylate + NADH + 2 H(+) [RHEA:14105]
